Organism: Desulfofundulus thermosubterraneus DSM 16057. Proteins placed by automatic annotation (unreviewed entries).

Sub-pathway: IMP from hypoxanthine
Step 1 of 1: hypoxanthine phosphoribosyltransferase (EC 2.4.2.8). Genes: SAMN02745219_02441 (A0A1M6IW22)
  IMP + diphosphate = hypoxanthine + 5-phospho-alpha-D-ribose 1-diphosphate [RHEA:17973]
  GMP + diphosphate = guanine + 5-phospho-alpha-D-ribose 1-diphosphate [RHEA:25424]

Pathway: IMP biosynthesis via salvage pathway (purine metabolism) in Desulfofundulus thermosubterraneus DSM 16057.
